CTP biosynthesis via de novo pathway in Nonlabens xylanidelens

Class: Pyrimidine metabolism. Proteins placed by automatic annotation (unreviewed entries).

Sub-pathway: UDP from UMP (UMPK route)
Step 1 of 1: UMP kinase (EC 2.7.4.22). Genes: pyrH (LY01_00141, A0A2S6IPZ4)
  UMP + ATP = UDP + ADP [RHEA:24400]

Sub-pathway: CTP from UDP
Step 2 of 2: CTP synthase (glutamine hydrolyzing) (EC 6.3.4.2). Genes: pyrG (LY01_02520, A0A2S6IG93)
  UTP + L-glutamine + ATP + H2O = CTP + L-glutamate + ADP + phosphate + 2 H(+) [RHEA:26426]
  L-glutamine + H2O = L-glutamate + NH4(+) [RHEA:15889]
  UTP + NH4(+) + ATP = CTP + ADP + phosphate + 2 H(+) [RHEA:16597]
